A KEGG organism pathway
Organism: Streptomyces argyrophylli (Prokaryotes > Bacteria > Actinomycetota > Streptomyces)
Derived from the reference map by orthology, which does not show that the pathway is active here.

[Reaction sequence 1]
1) L-Aspartate => 4-Phospho-L-aspartate. ATP + L-Aspartate <=> ADP + 4-Phospho-L-aspartate (R00480, EC 2.7.2.4). Catalysed by aspartate kinase: HKX69_16085.
2) 4-Phospho-L-aspartate => L-Aspartate 4-semialdehyde. L-Aspartate 4-semialdehyde + Orthophosphate + NADP+ <=> 4-Phospho-L-aspartate + NADPH + H+ (R02291, EC 1.2.1.11). Catalysed by aspartate-semialdehyde dehydrogenase: HKX69_16080, HKX69_22755.
3) L-Aspartate 4-semialdehyde => (2S,4S)-4-Hydroxy-2,3,4,5-tetrahydrodipicolinate. L-Aspartate 4-semialdehyde + Pyruvate <=> (2S,4S)-4-Hydroxy-2,3,4,5-tetrahydrodipicolinate + H2O (R10147, EC 4.3.3.7). Catalysed by 4-hydroxy-tetrahydrodipicolinate synthase: dapA (HKX69_08995), HKX69_23455, dapA (HKX69_26535), HKX69_26655.
4) (2S,4S)-4-Hydroxy-2,3,4,5-tetrahydrodipicolinate => 2,3,4,5-Tetrahydrodipicolinate. 2,3,4,5-Tetrahydrodipicolinate + NAD+ + H2O <=> (2S,4S)-4-Hydroxy-2,3,4,5-tetrahydrodipicolinate + NADH + H+ (R04198, EC 1.17.1.8). Catalysed by 4-hydroxy-tetrahydrodipicolinate reductase: HKX69_09020. Alternatively: 2,3,4,5-Tetrahydrodipicolinate + NADP+ + H2O <=> (2S,4S)-4-Hydroxy-2,3,4,5-tetrahydrodipicolinate + NADPH + H+ (R04199, EC 1.17.1.8). Catalysed by 4-hydroxy-tetrahydrodipicolinate reductase: HKX69_09020.
5) 2,3,4,5-Tetrahydrodipicolinate => N-Succinyl-2-L-amino-6-oxoheptanedioate. Succinyl-CoA + 2,3,4,5-Tetrahydrodipicolinate + H2O <=> CoA + N-Succinyl-2-L-amino-6-oxoheptanedioate (R04365, EC 2.3.1.117). Catalysed by 2,3,4,5-tetrahydropyridine-2,6-dicarboxylate N-succinyltransferase: dapD (HKX69_26515).
6) N-Succinyl-2-L-amino-6-oxoheptanedioate <=> N-Succinyl-LL-2,6-diaminoheptanedioate. N-Succinyl-LL-2,6-diaminoheptanedioate + 2-Oxoglutarate <=> N-Succinyl-2-L-amino-6-oxoheptanedioate + L-Glutamate (R04475, EC 2.6.1.17). Catalysed by acetylornithine/N-succinyldiaminopimelate aminotransferase: HKX69_28310; N-succinyldiaminopimelate aminotransferase: HKX69_16245.
7) N-Succinyl-LL-2,6-diaminoheptanedioate => LL-2,6-Diaminoheptanedioate. N-Succinyl-LL-2,6-diaminoheptanedioate + H2O <=> Succinate + LL-2,6-Diaminoheptanedioate (R02734, EC 3.5.1.18). Catalysed by succinyl-diaminopimelate desuccinylase: HKX69_12015, HKX69_21215.
8) LL-2,6-Diaminoheptanedioate <=> meso-2,6-Diaminoheptanedioate (R02735, EC 5.1.1.7). Catalysed by diaminopimelate epimerase: HKX69_08725.
9) meso-2,6-Diaminoheptanedioate => L-Lysine. meso-2,6-Diaminoheptanedioate <=> L-Lysine + CO2 (R00451, EC 4.1.1.20). Catalysed by diaminopimelate decarboxylase: lysA (HKX69_10995), HKX69_13475, HKX69_20505, HKX69_33285.

[Further reactions]
* N6-(L-1,3-Dicarboxypropyl)-L-lysine <=> L-Lysine. N6-(L-1,3-Dicarboxypropyl)-L-lysine + NAD+ + H2O <=> L-Lysine + 2-Oxoglutarate + NADH + H+ (R00715, EC 1.5.1.7). Catalysed by saccharopine dehydrogenase (NAD+, L-lysine forming): HKX69_04965.
* meso-2,6-Diaminoheptanedioate => UDP-N-acetylmuramoyl-L-alanyl-gamma-D-glutamyl-meso-2,6-diaminopimelate. ATP + UDP-N-acetylmuramoyl-L-alanyl-D-glutamate + meso-2,6-Diaminoheptanedioate <=> ADP + Orthophosphate + UDP-N-acetylmuramoyl-L-alanyl-gamma-D-glutamyl-meso-2,6-diaminopimelate (R02788, EC 6.3.2.13). Catalysed by UDP-N-acetylmuramoyl-L-alanyl-D-glutamate--2,6-diaminopimelate ligase: HKX69_25505.
* UDP-N-acetylmuramoyl-L-alanyl-gamma-D-glutamyl-meso-2,6-diaminopimelate => UDP-N-acetylmuramoyl-L-alanyl-D-glutamyl-6-carboxy-L-lysyl-D-alanyl-D-alanine. ATP + UDP-N-acetylmuramoyl-L-alanyl-gamma-D-glutamyl-meso-2,6-diaminopimelate + D-Alanyl-D-alanine <=> ADP + Orthophosphate + UDP-N-acetylmuramoyl-L-alanyl-D-glutamyl-6-carboxy-L-lysyl-D-alanyl-D-alanine (R04617, EC 6.3.2.10). Catalysed by UDP-N-acetylmuramoyl-tripeptide--D-alanyl-D-alanine ligase: HKX69_25510.
* L-Homoserine <=> L-Aspartate 4-semialdehyde. L-Homoserine + NAD+ <=> L-Aspartate 4-semialdehyde + NADH + H+ (R01773, EC 1.1.1.3). Catalysed by homoserine dehydrogenase: HKX69_10990.
* L-Homoserine <=> L-Aspartate 4-semialdehyde. L-Homoserine + NADP+ <=> L-Aspartate 4-semialdehyde + NADPH + H+ (R01775, EC 1.1.1.3). Catalysed by homoserine dehydrogenase: HKX69_10990.

This pathway is Lysine biosynthesis - Streptomyces argyrophylli.
KEGG pathway sarg00300
Class: Metabolism > Amino acid metabolism

[Modules complete in this genome]
* Lysine biosynthesis, succinyl-DAP pathway, aspartate => lysine (M00016)
